# Phosphonate and phosphinate metabolism - Leishmania donovani
KEGG pathway ldo00440
Organism: Leishmania donovani (Eukaryotes > Protists > Euglenozoa > Kinetoplasts)
The steps and any description are KEGG's general ones. This genome's genes are matched to them by orthology.
Class: Metabolism > Metabolism of other amino acids

Natural products containing carbon-phosphorous bonds, so-called C-P compounds, are derivatives of phosphonate and phosphinate with substitution of alkyl group for hydrogen of phosphorus-hydrogen bonds. C-P compounds have been found in many organisms, but only protists and bacteria, mostly Actinobacteria, have biosynthetic capacity. A common reaction in the biosynthetic pathway is C-P bond forming reaction from phosphoenolpyruvate (PEP) to phosphonopyruvate (PnPy) catalyzed by PEP phosphomutase. 2-Aminoethylphosphonate (AEP) is the most abundant C-P compound in the natural world. AEP derivatives include phosphonoprotein, phosphonoglycan, and phosphonolipid. Other known C-P compounds are bioactive substances used in medicine (antibiotics) and agriculture (herbicide) such as fosfomycin, FR-33289, rhizocticin, and bialaphos.

## Reactions
- 2-Aminoethylphosphonate => CMP-2-aminoethylphosphonate. CTP + 2-Aminoethylphosphonate <=> Diphosphate + CMP-2-aminoethylphosphonate (R04247, EC 2.7.7.14). Catalysed by ethanolamine-phosphate cytidylyltransferase: LDBPK_320940.
- CMP-2-aminoethylphosphonate => Diacylglyceryl-2-aminoethylphosphonate. CMP-2-aminoethylphosphonate + 1,2-Diacyl-sn-glycerol <=> CMP + Diacylglyceryl-2-aminoethylphosphonate (R04920, EC 2.7.8.1). Catalysed by ethanolaminephosphotransferase: LDBPK_366160, LDBPK_030970.
